# Pentose phosphate pathway - Thermococcus camini
KEGG pathway tcq00030
Organism: Thermococcus camini (Prokaryotes > Archaea > Methanobacteriota > Thermococcus)
The steps and any description are KEGG's general ones. This genome's genes are matched to them by orthology.
Class: Metabolism > Carbohydrate metabolism

## Pentose phosphate pathway, archaea, fructose-6P => ribose-5P (module M00580, complete in this genome)
1) D-Fructose 6-phosphate <=> D-arabino-Hex-3-ulose 6-phosphate. D-arabino-Hex-3-ulose 6-phosphate <=> D-Fructose 6-phosphate (R05339, EC 5.3.1.27). Catalysed by 3-hexulose-6-phosphate synthase / 6-phospho-3-hexuloisomerase: TIRI35C_0698.
2) D-arabino-Hex-3-ulose 6-phosphate <=> D-Ribulose 5-phosphate. D-Ribulose 5-phosphate + Formaldehyde <=> D-arabino-Hex-3-ulose 6-phosphate (R05338, EC 4.1.2.43). Catalysed by 3-hexulose-6-phosphate synthase / 6-phospho-3-hexuloisomerase: TIRI35C_0698.
3) D-Ribulose 5-phosphate <=> D-Ribose 5-phosphate. D-Ribose 5-phosphate <=> D-Ribulose 5-phosphate (R01056, EC 5.3.1.6). Catalysed by ribose 5-phosphate isomerase A: rpiA (TIRI35C_0537).

## Further reactions
  D-Fructose 6-phosphate <=> alpha-D-Glucose 6-phosphate. alpha-D-Glucose 6-phosphate <=> D-Fructose 6-phosphate (R13199, EC 5.3.1.9). Catalysed by glucose-6-phosphate isomerase, archaeal: pgiA (TIRI35C_0587).
  alpha-D-Glucose 6-phosphate <=> beta-D-Glucose 6-phosphate (R02739, EC 5.3.1.9). Catalysed by glucose-6-phosphate isomerase, archaeal: pgiA.
  D-Fructose 1,6-bisphosphate <=> D-Glyceraldehyde 3-phosphate. D-Fructose 1,6-bisphosphate <=> Glycerone phosphate + D-Glyceraldehyde 3-phosphate (R01068, EC 4.1.2.13). Catalysed by fructose 1,6-bisphosphate aldolase/phosphatase: fbp (TIRI35C_2007); fructose-bisphosphate aldolase, class I: fba (TIRI35C_1329).
  D-Ribose 5-phosphate <=> 5-Phospho-alpha-D-ribose 1-diphosphate. ATP + D-Ribose 5-phosphate <=> AMP + 5-Phospho-alpha-D-ribose 1-diphosphate (R01049, EC 2.7.6.1). Catalysed by ribose-phosphate pyrophosphokinase: prs (TIRI35C_1866).
  D-Glyceraldehyde => D-Glycerate. D-Glyceraldehyde + H2O + Oxidized ferredoxin <=> D-Glycerate + H+ + Reduced ferredoxin (R08571, EC 1.2.7.5). Catalysed by aldehyde:ferredoxin oxidoreductase: aor (TIRI35C_0574), TIRI35C_0815, TIRI35C_1160.
  D-Fructose 1,6-bisphosphate => D-Fructose 6-phosphate. D-Fructose 1,6-bisphosphate + H2O <=> D-Fructose 6-phosphate + Orthophosphate (R00762, EC 3.1.3.11). Catalysed by fructose 1,6-bisphosphate aldolase/phosphatase: fbp.
  D-Fructose 6-phosphate => D-Fructose 1,6-bisphosphate. ADP + D-Fructose 6-phosphate <=> AMP + D-Fructose 1,6-bisphosphate (R05805, EC 2.7.1.146). Catalysed by ADP-dependent phosphofructokinase/glucokinase: glkA (TIRI35C_0588), pfkC (TIRI35C_1487).
  alpha-D-Glucose 6-phosphate <=> beta-D-Fructose 6-phosphate (R02740, EC 5.3.1.9). Catalysed by glucose-6-phosphate isomerase, archaeal: pgiA.
  D-Glycerate => 2-Phospho-D-glycerate. D-Glycerate + ATP <=> 2-Phospho-D-glycerate + ADP (R08572, EC 2.7.1.165). Catalysed by glycerate 2-kinase: gck (TIRI35C_1658).
  alpha-D-Ribose 1-phosphate <=> D-Ribose 5-phosphate (R01057, EC 5.4.2.2, 5.4.2.7). Catalysed by phosphomannomutase / phosphoglucomutase: TIRI35C_0591; phosphopentomutase: TIRI35C_0118.
  2-Deoxy-D-ribose 1-phosphate <=> 2-Deoxy-D-ribose 5-phosphate (R02749, EC 5.4.2.7). Catalysed by phosphopentomutase: TIRI35C_0118.
  2-Deoxy-D-ribose 5-phosphate <=> D-Glyceraldehyde 3-phosphate. 2-Deoxy-D-ribose 5-phosphate <=> D-Glyceraldehyde 3-phosphate + Acetaldehyde (R01066, EC 4.1.2.4). Catalysed by deoxyribose-phosphate aldolase: deoC (TIRI35C_2115).
  D-Ribose 1,5-bisphosphate <=> D-Ribulose 1,5-bisphosphate (R10555, EC 5.3.1.29). Catalysed by ribose 1,5-bisphosphate isomerase: TIRI35C_1779.
  alpha-D-Ribose 1-phosphate => D-Ribose 1,5-bisphosphate. ADP + alpha-D-Ribose 1-phosphate <=> AMP + D-Ribose 1,5-bisphosphate (R11535, EC 2.7.1.212). Catalysed by alpha-D-ribose-1-phosphate 5-kinase (ADP): TIRI35C_1976.

## Modules complete in this genome
  PRPP biosynthesis, ribose-5P => PRPP (M00005)
  Pentose phosphate pathway, archaea, fructose-6P => ribose-5P (M00580)
  Pentose bisphosphate pathway (nucleoside degradation), archaea, nucleoside/NMP => 3-PGA/glycerone phosphate (M00968)
